# Sulfur relay system - Fervidicoccus fontis
KEGG pathway ffo04122
Organism: Fervidicoccus fontis (Prokaryotes > Archaea > Thermoproteota > Fervidicoccus)
Projected from a reference pathway through KEGG orthologs, so not all of it need apply to this organism.
Class: Genetic Information Processing > Folding, sorting and degradation

Interactions and regulation (reference wiring, genes placed by orthology)
- FFONT_0813 [moaD]/FFONT_0197 [moaD] binds FFONT_0777 [moeB].

Genes
- FFONT_0611: SirA family protein [K04085; EC 2.8.1.-]
- FFONT_0194: Radical SAM domain protein [K03639; EC 4.1.99.22]
- FFONT_0813: hypothetical protein [K03636]
- FFONT_0197: molybdopterin converting factor, subunit 1 [K03636]
- FFONT_0777: UBA/THIF-type NAD/FAD binding protein [K21029; EC 2.7.7.80]
- FFONT_0195: molybdenum cofactor biosynthesis protein C [K03637; EC 4.6.1.17]
- FFONT_0191: molybdenum cofactor synthesis domain protein [K03638; EC 2.7.7.75]
- FFONT_1171: thiamine biosynthesis protein ThiI [K03151; EC 2.8.1.4]
